EMBL GEMs Deinococcus reticulitermitis CGMCC 1 10218: Mannan Metabolism
Organism: Deinococcus reticulitermitis CGMCC 1 10218
3 reactions and 1 gene.
The model file names no subsystems; reactions are grouped by the subsystem or pathway that their identifiers have in BiGG, VMH, KEGG or MetaCyc, so a group may be only a fragment of its pathway.

- H2O + Mannotetraose => D-Mannose + Mannotriose (beta-1,4) in the cytosol. Mannase, encoded by WP_092265664.1.
- H2O + Mannotriose (beta-1,4) => D-Mannose + Mannobiose (beta-1,4) in the cytosol. Mannase, encoded by WP_092265664.1.
- H2O + Mannobiose (beta-1,4) => 2 D-Mannose in the cytosol. Mannase, encoded by WP_092265664.1.